Lipopolysaccharide biosynthesis in Klebsiella pneumoniae subsp. ozaenae

Class: Bacterial outer membrane biogenesis. Proteins placed by automatic annotation (unreviewed entries).

Member: 3-deoxy-manno-octulosonate-8-phosphatase (EC 3.1.3.45). Genes: kdsC (NCTC5050_02446, A0A378AHM5)
  3-deoxy-alpha-D-manno-2-octulosonate-8-phosphate + H2O = 3-deoxy-alpha-D-manno-oct-2-ulosonate + phosphate [RHEA:11500]
Member: 3-deoxy-8-phosphooctulonate synthase (EC 2.5.1.55). Genes: kdsA (NCTC5050_04802, A0A378BC15)
  D-arabinose 5-phosphate + phosphoenolpyruvate + H2O = 3-deoxy-alpha-D-manno-2-octulosonate-8-phosphate + phosphate [RHEA:14053]
Member: Kdo2-lipid IVA acyltransferase (EC 2.3.1.241). Genes: htrB_1 (NCTC5050_05187, A0A378BK54)
  an alpha-Kdo-(2->4)-alpha-Kdo-(2->6)-lipid IVA + a fatty acyl-[ACP] = an alpha-Kdo-(2->4)-alpha-Kdo-(2->6)-(acyl)-lipid IVA + holo-[ACP] [RHEA:69396]
Member: acyl-Kdo2-lipid IVA acyltransferase (EC 2.3.1.243). Genes: msbB (NCTC5050_04965, A0A378BGL9)
  an alpha-Kdo-(2->4)-alpha-Kdo-(2->6)-(acyl)-lipid IVA + a fatty acyl-[ACP] = an alpha-Kdo-(2->4)-alpha-Kdo-(2->6)-lipid A + holo-[ACP] [RHEA:69400]
Member: Kdo2-lipid A phosphotransferase (EC 2.7.4.29). Genes: yeiU (NCTC5050_01564, A0A377ZA43)
  an alpha-Kdo-(2->4)-alpha-Kdo-(2->6)-lipid A + di-trans,octa-cis-undecaprenyl diphosphate = an alpha-D-Kdo-(2->4)-alpha-D-Kdo-(2->6)-lipid A 1-diphosphate + di-trans,octa-cis-undecaprenyl phosphate [RHEA:74291]
